Pathway: Starch and sucrose metabolism - Polaribacter litorisediminis
KEGG pathway plit00500
Organism: Polaribacter litorisediminis (Prokaryotes > Bacteria > Bacteroidota > Polaribacter)
Genes are placed on KEGG's reference pathway by orthology. The organism may not use every step.
Class: Metabolism > Carbohydrate metabolism

## Glycogen biosynthesis, glucose-1P => glycogen/starch (module M00854, complete in this genome)
Step 1: D-Glucose 1-phosphate => UDP-glucose. Reaction R00289. No gene is listed for this step.
Step 2: UDP-glucose => Amylose. Reaction R00292. No gene is listed for this step.
Step 3: From the substrate of step 1: D-Glucose 1-phosphate => ADP-glucose. ATP + D-Glucose 1-phosphate <=> Diphosphate + ADP-glucose (R00948, EC 2.7.7.27). Catalysed by glucose-1-phosphate adenylyltransferase: K8354_02280.
Step 4: ADP-glucose => Amylose. ADP-glucose + Amylose <=> ADP + Amylose (R02421, EC 2.4.1.21). Catalysed by starch synthase: K8354_17810.
Step 5: Amylose <=> Starch (R02110, EC 2.4.1.18). Catalysed by 1,4-alpha-glucan branching enzyme: glgB (K8354_02265).

## Further reactions
* D-Glucose 1-phosphate <=> D-Glucose 6-phosphate (R08639, EC 5.4.2.2). Catalysed by phosphoglucomutase: K8354_10675.
* D-Glucose => D-Glucose 6-phosphate. ATP + D-Glucose <=> ADP + D-Glucose 6-phosphate (R00299, EC 2.7.1.2). Catalysed by glucokinase: K8354_18220.
* beta-D-Glucose 1-phosphate <=> D-Glucose 6-phosphate (R11310, EC 5.4.2.6). Catalysed by beta-phosphoglucomutase: pgmB (K8354_04890).
* D-Glucose 6-phosphate <=> D-Fructose 6-phosphate (R00771, EC 5.3.1.9). Catalysed by glucose-6-phosphate isomerase: pgi (K8354_13930).
* D-Glucose 1-phosphate + ADP-glucose => alpha-Maltose 1-phosphate. ADP-glucose + D-Glucose 1-phosphate <=> ADP + alpha-Maltose 1-phosphate (R11530, EC 2.4.1.342). Catalysed by alpha-maltose-1-phosphate synthase: glgA (K8354_02285).
* alpha-Maltose 1-phosphate => Amylose. alpha-Maltose 1-phosphate + Amylose(n) <=> Orthophosphate + Amylose(n+2) (R09994, EC 2.4.99.16). Catalysed by starch synthase (maltosyl-transferring): K8354_02275.
* Cellobiose => D-Glucose. Cellobiose + H2O <=> 2 D-Glucose (R00306, EC 3.2.1.21). Catalysed by beta-glucosidase: K8354_04985, K8354_12995.
* Cellodextrin => Cellobiose + D-Glucose. Cellodextrin + (n-2) H2O <=> (n-2) D-Glucose + Cellobiose (R02887, EC 3.2.1.21). Catalysed by beta-glucosidase: K8354_04985, K8354_12995.
* Starch <=> Dextrin + Maltose (R02112, EC 3.2.1.1, 3.2.1.133). Catalysed by alpha-amylase: K8354_04925; cyclomaltodextrinase / maltogenic alpha-amylase / neopullulanase: K8354_04900.
* Maltose => D-Glucose. Maltose + H2O <=> 2 D-Glucose (R00028, EC 3.2.1.20). Catalysed by alpha-glucosidase: K8354_02260.
* Maltose => D-Glucose + beta-D-Glucose 1-phosphate. Maltose + Orthophosphate <=> D-Glucose + beta-D-Glucose 1-phosphate (R01555, EC 2.4.1.8). Catalysed by maltose phosphorylase: K8354_04895.
* Cyclomaltodextrin => Maltodextrin. Cyclomaltodextrin + H2O <=> Maltodextrin (R03122, EC 3.2.1.54). Catalysed by cyclomaltodextrinase / maltogenic alpha-amylase / neopullulanase: K8354_04900.
* Maltodextrin => Maltose. Maltodextrin + H2O <=> Maltose (R11262, EC 3.2.1.1, 3.2.1.133). Catalysed by alpha-amylase: K8354_04925; cyclomaltodextrinase / maltogenic alpha-amylase / neopullulanase: K8354_04900.
* Sucrose => D-Glucose + D-Fructose. Sucrose + H2O <=> D-Fructose + D-Glucose (R00801, EC 3.2.1.20). Catalysed by alpha-glucosidase: K8354_02260.
* D-Fructose => D-Fructose 6-phosphate. ATP + D-Fructose <=> ADP + D-Fructose 6-phosphate (R00760, EC 2.7.1.4). Catalysed by fructokinase: K8354_01850, K8354_10260.
* 1,3-beta-D-Glucan => D-Glucose. 1,3-beta-D-Glucan + H2O <=> D-Glucose + 1,3-beta-D-Glucan (R00308, EC 3.2.1.58). Catalysed by glucan 1,3-beta-glucosidase: K8354_05010.
* beta-D-Glucoside => D-Glucose. beta-D-Glucoside + H2O <=> D-Glucose + ROH (R03527, EC 3.2.1.21). Catalysed by beta-glucosidase: K8354_04985, K8354_12995.

## Modules complete in this genome
* Glycogen biosynthesis, glucose-1P => glycogen/starch (M00854)
